Organism: Corynebacterium callunae DSM 20147. Proteins placed by automatic annotation (unreviewed entries).

Sub-pathway: 5-oxo-4,5-dihydro-2-furylacetate from catechol
Step 3 of 3: muconolactone Delta-isomerase (EC 5.3.3.4). Genes: H924_10105 (M1UVI7)
  (S)-muconolactone = (4,5-dihydro-5-oxofuran-2-yl)-acetate [RHEA:12348]

Pathway: beta-ketoadipate pathway (aromatic compound metabolism) in Corynebacterium callunae DSM 20147.
